MapMan bin: Solute transport > carrier-mediated transport > CDF superfamily > CaCA family > cation antiporter (CAX)
Species: Physcomitrium patens
Database: MapMan bin assignment (MapMan store resource 542)
Identifier: 24.2.9.1.1
Parent bin: Solute transport > carrier-mediated transport > CDF superfamily > CaCA family

Genes assigned to this bin (5):
pp3c1_26780v3.1 pp3c13_20070v3.1 pp3c2_19660v3.1 pp3c10_2650v3.1 pp3c14_9160v3.1
